# Manes.17G089900 targets (part 1 of 2)

Organism: Manihot esculenta
Source: PlantRegMap
Method: promoter motif matches that lie in conserved elements or pass the FunTFBS conservation filter

Targets with a functional binding site (FunTFBS) (473):
Manes.01G001900 Manes.01G014800 Manes.01G017500 Manes.01G027200 Manes.01G028000 Manes.01G035100 Manes.01G058400 Manes.01G058900 Manes.01G071500 Manes.01G071700 Manes.01G076400 Manes.01G089800 Manes.01G100700 Manes.01G114000 Manes.01G127200 Manes.01G127900 Manes.01G141800 Manes.01G144400 Manes.01G166800 Manes.01G170500 Manes.01G198000 Manes.01G199700 Manes.01G199800 Manes.01G204100 Manes.01G204900
Manes.01G205400 Manes.01G238700 Manes.01G258800 Manes.01G261000 Manes.01G268300 Manes.01G269400 Manes.01G269800 Manes.02G017300 Manes.02G018700 Manes.02G022000 Manes.02G026700 Manes.02G044400 Manes.02G060100 Manes.02G076500 Manes.02G091000 Manes.02G091100 Manes.02G104000 Manes.02G111300 Manes.02G114400 Manes.02G124200 Manes.02G130000 Manes.02G131700 Manes.02G136200 Manes.02G143900 Manes.02G164500
Manes.02G172700 Manes.02G176900 Manes.02G194200 Manes.02G198300 Manes.02G219800 Manes.02G227200 Manes.03G000100 Manes.03G019400 Manes.03G027300 Manes.03G035300 Manes.03G048200 Manes.03G049100 Manes.03G059100 Manes.03G066700 Manes.03G073800 Manes.03G083700 Manes.03G086900 Manes.03G087500 Manes.03G090100 Manes.03G092500 Manes.03G096400 Manes.03G097700 Manes.03G104700 Manes.03G106300 Manes.03G131100
Manes.03G133900 Manes.03G137200 Manes.03G140100 Manes.03G144300 Manes.03G148100 Manes.03G148700 Manes.03G152800 Manes.03G159500 Manes.03G160600 Manes.03G162100 Manes.03G163400 Manes.03G181500 Manes.03G195900 Manes.03G196900 Manes.04G001500 Manes.04G008200 Manes.04G009400 Manes.04G012700 Manes.04G015700 Manes.04G016200 Manes.04G020100 Manes.04G023700 Manes.04G024300 Manes.04G031700 Manes.04G034600
Manes.04G035800 Manes.04G040700 Manes.04G043700 Manes.04G060200 Manes.04G064200 Manes.04G083100 Manes.04G083200 Manes.04G086900 Manes.04G088400 Manes.04G092100 Manes.04G118400 Manes.04G133700 Manes.04G133900 Manes.04G140300 Manes.04G141200 Manes.04G143700 Manes.04G145500 Manes.04G155800 Manes.05G004500 Manes.05G008800 Manes.05G015600 Manes.05G015900 Manes.05G026100 Manes.05G026400 Manes.05G030000
Manes.05G032300 Manes.05G043800 Manes.05G048200 Manes.05G048700 Manes.05G050800 Manes.05G052300 Manes.05G077200 Manes.05G089000 Manes.05G089600 Manes.05G113000 Manes.05G115000 Manes.05G122900 Manes.05G134500 Manes.05G135400 Manes.05G154200 Manes.05G162100 Manes.05G172300 Manes.05G185800 Manes.05G186700 Manes.05G187300 Manes.05G192200 Manes.05G193600 Manes.05G201200 Manes.05G203900 Manes.06G001400
Manes.06G004000 Manes.06G005900 Manes.06G010600 Manes.06G020400 Manes.06G022700 Manes.06G027500 Manes.06G028800 Manes.06G030900 Manes.06G046300 Manes.06G049000 Manes.06G051400 Manes.06G082500 Manes.06G087200 Manes.06G100500 Manes.06G100800 Manes.06G106500 Manes.06G111200 Manes.06G111900 Manes.06G112000 Manes.06G122900 Manes.06G123000 Manes.06G134400 Manes.06G137500 Manes.06G142900 Manes.06G146900
Manes.06G157200 Manes.06G167000 Manes.06G174500 Manes.07G007900 Manes.07G012600 Manes.07G016800 Manes.07G019900 Manes.07G030500 Manes.07G031000 Manes.07G031400 Manes.07G037700 Manes.07G049500 Manes.07G054200 Manes.07G059300 Manes.07G063900 Manes.07G076000 Manes.07G086200 Manes.07G095500 Manes.07G099800 Manes.07G115900 Manes.07G123700 Manes.08G005700 Manes.08G006600 Manes.08G021500 Manes.08G029200
Manes.08G034700 Manes.08G040600 Manes.08G046600 Manes.08G056500 Manes.08G060700 Manes.08G061200 Manes.08G061300 Manes.08G061700 Manes.08G062600 Manes.08G066500 Manes.08G066800 Manes.08G106900 Manes.08G107100 Manes.08G126000 Manes.08G137300 Manes.08G138700 Manes.08G142700 Manes.08G147800 Manes.08G156300 Manes.08G156400 Manes.09G004900 Manes.09G021600 Manes.09G024900 Manes.09G032000 Manes.09G038200
Manes.09G053600 Manes.09G059800 Manes.09G063600 Manes.09G074400 Manes.09G074700 Manes.09G087000 Manes.09G131000 Manes.09G133100 Manes.09G146300 Manes.09G151100 Manes.09G156300 Manes.09G160400 Manes.09G166300 Manes.09G171100 Manes.09G176900 Manes.09G185900 Manes.10G005600 Manes.10G026700 Manes.10G038800 Manes.10G040400 Manes.10G055300 Manes.10G055600 Manes.10G061200 Manes.10G069000 Manes.10G073200
Manes.10G095900 Manes.10G111800 Manes.10G115400 Manes.10G120200 Manes.10G123800 Manes.10G139300 Manes.10G145400 Manes.10G146500 Manes.10G152200 Manes.11G014300 Manes.11G015500 Manes.11G024900 Manes.11G025900 Manes.11G027200 Manes.11G042500 Manes.11G050200 Manes.11G052000 Manes.11G056500 Manes.11G058200 Manes.11G058800 Manes.11G060900 Manes.11G073300 Manes.11G082600 Manes.11G096100 Manes.11G113300
Manes.11G114000 Manes.11G121500 Manes.11G129300 Manes.11G142900 Manes.11G145900 Manes.11G153000 Manes.11G157300 Manes.11G159000 Manes.11G160700 Manes.11G161500 Manes.11G165600 Manes.12G005200 Manes.12G008200 Manes.12G013400 Manes.12G029000 Manes.12G034800 Manes.12G042600 Manes.12G044400 Manes.12G065100 Manes.12G070900 Manes.12G071100 Manes.12G074600 Manes.12G106400 Manes.12G108100 Manes.12G108300
Manes.12G121100 Manes.12G124700 Manes.12G127500 Manes.12G135900 Manes.12G137700 Manes.12G138800 Manes.12G152200 Manes.12G155800 Manes.13G005100 Manes.13G008200 Manes.13G008600 Manes.13G010400 Manes.13G026400 Manes.13G035400 Manes.13G035500 Manes.13G037900 Manes.13G039300 Manes.13G042800 Manes.13G045100 Manes.13G048700 Manes.13G052700 Manes.13G062600 Manes.13G063200 Manes.13G071800 Manes.13G077200
Manes.13G093200 Manes.13G096900 Manes.13G099400 Manes.13G115000 Manes.13G124200 Manes.13G124500 Manes.13G130600 Manes.13G135400 Manes.13G136800 Manes.13G149700 Manes.14G004600 Manes.14G015700 Manes.14G016800 Manes.14G019600 Manes.14G023500 Manes.14G026300 Manes.14G027700 Manes.14G046500 Manes.14G054300 Manes.14G065000 Manes.14G065600 Manes.14G073700 Manes.14G086400 Manes.14G088100 Manes.14G089600
Manes.14G094000 Manes.14G100600 Manes.14G109300 Manes.14G114900 Manes.14G127500 Manes.14G154300 Manes.14G156300 Manes.14G159100 Manes.14G167000 Manes.14G171400 Manes.15G001200 Manes.15G005600 Manes.15G008600 Manes.15G010800 Manes.15G019400 Manes.15G025700 Manes.15G027400 Manes.15G028700 Manes.15G031500 Manes.15G035900 Manes.15G043000 Manes.15G049200 Manes.15G051400 Manes.15G056800 Manes.15G058600
Manes.15G060400 Manes.15G061800 Manes.15G063600 Manes.15G069200 Manes.15G081200 Manes.15G081400 Manes.15G088400 Manes.15G098800 Manes.15G120100 Manes.15G122400 Manes.15G123700 Manes.15G126400 Manes.15G127500 Manes.15G128300 Manes.15G151400 Manes.15G159300 Manes.15G170100 Manes.15G174800 Manes.15G185500 Manes.15G186600 Manes.15G188100 Manes.16G017100 Manes.16G023800 Manes.16G026800 Manes.16G042500
Manes.16G050900 Manes.16G052100 Manes.16G055200 Manes.16G059900 Manes.16G060400 Manes.16G064000 Manes.16G067600 Manes.16G082300 Manes.16G083900 Manes.16G085500 Manes.16G086200 Manes.16G094400 Manes.16G095000 Manes.16G106600 Manes.16G107400 Manes.16G108600 Manes.16G116600 Manes.16G135800 Manes.17G005600 Manes.17G017400 Manes.17G020000 Manes.17G023900 Manes.17G024300 Manes.17G025100 Manes.17G045100
Manes.17G048600 Manes.17G049400 Manes.17G069400 Manes.17G071700 Manes.17G075300 Manes.17G078800 Manes.17G089900 Manes.17G092100 Manes.17G098600 Manes.17G099500 Manes.17G106600 Manes.17G112300 Manes.17G113200 Manes.17G119500 Manes.18G006300 Manes.18G021600 Manes.18G037000 Manes.18G038600 Manes.18G040600 Manes.18G043200 Manes.18G045600 Manes.18G049600 Manes.18G057800 Manes.18G058100 Manes.18G058200
Manes.18G061100 Manes.18G067300 Manes.18G072600 Manes.18G075100 Manes.18G075200 Manes.18G078500 Manes.18G080500 Manes.18G081100 Manes.18G093600 Manes.18G096700 Manes.18G137600 Manes.18G139500 Manes.18G144900 Manes.S007600 Manes.S010100 Manes.S010300 Manes.S021600 Manes.S059100 Manes.S062600 Manes.S064900 Manes.S065800 Manes.S089500 Manes.S101600

Targets with a motif in a conserved element (2032):
Manes.01G002800, Manes.01G003100, Manes.01G004300, Manes.01G007100, Manes.01G008800, Manes.01G009500, Manes.01G011100, Manes.01G012400, Manes.01G013800, Manes.01G020500, Manes.01G021100, Manes.01G021900, Manes.01G022000, Manes.01G022100, Manes.01G023700, Manes.01G025500, Manes.01G028100, Manes.01G030700, Manes.01G031800, Manes.01G034800, Manes.01G038600, Manes.01G040200, Manes.01G040300, Manes.01G040400, Manes.01G041500,
Manes.01G042400, Manes.01G042800, Manes.01G044400, Manes.01G045200, Manes.01G045800, Manes.01G051000, Manes.01G053000, Manes.01G056600, Manes.01G058600, Manes.01G059600, Manes.01G060300, Manes.01G060800, Manes.01G061000, Manes.01G062000, Manes.01G065200, Manes.01G066300, Manes.01G066400, Manes.01G066900, Manes.01G072200, Manes.01G072400, Manes.01G073000, Manes.01G074000, Manes.01G076300, Manes.01G076600, Manes.01G077200,
Manes.01G077400, Manes.01G078500, Manes.01G078600, Manes.01G078700, Manes.01G080100, Manes.01G080900, Manes.01G082000, Manes.01G086900, Manes.01G087300, Manes.01G087500, Manes.01G090100, Manes.01G092100, Manes.01G094700, Manes.01G095500, Manes.01G097400, Manes.01G099300, Manes.01G099700, Manes.01G100300, Manes.01G100500, Manes.01G103500, Manes.01G104100, Manes.01G104200, Manes.01G104500, Manes.01G104700, Manes.01G107600,
Manes.01G108100, Manes.01G110000, Manes.01G112100, Manes.01G118300, Manes.01G119100, Manes.01G120000, Manes.01G121400, Manes.01G122400, Manes.01G123600, Manes.01G123800, Manes.01G125700, Manes.01G127600, Manes.01G128900, Manes.01G131000, Manes.01G131800, Manes.01G132000, Manes.01G134200, Manes.01G137600, Manes.01G140600, Manes.01G142100, Manes.01G142200, Manes.01G142600, Manes.01G143500, Manes.01G143800, Manes.01G144800,
Manes.01G145600, Manes.01G145800, Manes.01G149100, Manes.01G155900, Manes.01G158500, Manes.01G163300, Manes.01G163500, Manes.01G165100, Manes.01G165400, Manes.01G166100, Manes.01G166700, Manes.01G167900, Manes.01G168600, Manes.01G169100, Manes.01G169400, Manes.01G170700, Manes.01G172700, Manes.01G173200, Manes.01G177700, Manes.01G178900, Manes.01G179200, Manes.01G179500, Manes.01G181800, Manes.01G182400, Manes.01G183300,
Manes.01G184100, Manes.01G185700, Manes.01G187400, Manes.01G187900, Manes.01G188700, Manes.01G190700, Manes.01G190800, Manes.01G192500, Manes.01G195000, Manes.01G195700, Manes.01G197100, Manes.01G199200, Manes.01G200300, Manes.01G200800, Manes.01G203100, Manes.01G203800, Manes.01G208200, Manes.01G210700, Manes.01G211200, Manes.01G212300, Manes.01G222100, Manes.01G224800, Manes.01G224900, Manes.01G226500, Manes.01G226700,
Manes.01G228700, Manes.01G231600, Manes.01G234200, Manes.01G235800, Manes.01G239000, Manes.01G239200, Manes.01G239700, Manes.01G239800, Manes.01G239900, Manes.01G240400, Manes.01G240800, Manes.01G242000, Manes.01G242100, Manes.01G242200, Manes.01G243000, Manes.01G243300, Manes.01G249100, Manes.01G249900, Manes.01G250600, Manes.01G251000, Manes.01G251400, Manes.01G252400, Manes.01G252800, Manes.01G254600, Manes.01G255300,
Manes.01G255600, Manes.01G256600, Manes.01G260400, Manes.01G261800, Manes.01G263600, Manes.01G264000, Manes.01G265000, Manes.01G265300, Manes.01G265400, Manes.01G268100, Manes.01G269700, Manes.01G272100, Manes.01G272300, Manes.01G273600, Manes.01G273700, Manes.01G273900, Manes.01G274000, Manes.02G001900, Manes.02G004300, Manes.02G004800, Manes.02G005200, Manes.02G005300, Manes.02G006400, Manes.02G008000, Manes.02G013300,
Manes.02G014800, Manes.02G014900, Manes.02G016700, Manes.02G018500, Manes.02G020500, Manes.02G021800, Manes.02G022900, Manes.02G026600, Manes.02G026800, Manes.02G027000, Manes.02G027800, Manes.02G030400, Manes.02G030500, Manes.02G031300, Manes.02G032500, Manes.02G035400, Manes.02G035700, Manes.02G035800, Manes.02G036100, Manes.02G036200, Manes.02G036700, Manes.02G037800, Manes.02G038400, Manes.02G039000, Manes.02G039400,
Manes.02G040000, Manes.02G041700, Manes.02G046100, Manes.02G046300, Manes.02G049600, Manes.02G051800, Manes.02G052200, Manes.02G052300, Manes.02G052500, Manes.02G052600, Manes.02G055900, Manes.02G056000, Manes.02G056100, Manes.02G058800, Manes.02G059100, Manes.02G060000, Manes.02G060200, Manes.02G067200, Manes.02G069600, Manes.02G069900, Manes.02G070000, Manes.02G070700, Manes.02G073300, Manes.02G075000, Manes.02G075100,
Manes.02G077600, Manes.02G081100, Manes.02G081200, Manes.02G081500, Manes.02G082000, Manes.02G082500, Manes.02G083600, Manes.02G086800, Manes.02G089300, Manes.02G090700, Manes.02G092300, Manes.02G092700, Manes.02G093300, Manes.02G094800, Manes.02G098800, Manes.02G100400, Manes.02G101700, Manes.02G103200, Manes.02G104800, Manes.02G106800, Manes.02G109500, Manes.02G111000, Manes.02G116500, Manes.02G120600, Manes.02G120800,
Manes.02G121000, Manes.02G121100, Manes.02G124400, Manes.02G125100, Manes.02G128500, Manes.02G128700, Manes.02G129600, Manes.02G130200, Manes.02G133800, Manes.02G135600, Manes.02G136800, Manes.02G138300, Manes.02G139200, Manes.02G140000, Manes.02G141700, Manes.02G142500, Manes.02G143500, Manes.02G146000, Manes.02G147400, Manes.02G149700, Manes.02G152400, Manes.02G153200, Manes.02G155300, Manes.02G157600, Manes.02G158800,
Manes.02G158900, Manes.02G159500, Manes.02G159600, Manes.02G159800, Manes.02G160900, Manes.02G162000, Manes.02G162300, Manes.02G162600, Manes.02G165100, Manes.02G166800, Manes.02G167300, Manes.02G168300, Manes.02G168400, Manes.02G168500, Manes.02G172300, Manes.02G173700, Manes.02G177800, Manes.02G178700, Manes.02G179400, Manes.02G181100, Manes.02G182700, Manes.02G183500, Manes.02G184600, Manes.02G185500, Manes.02G188400,
Manes.02G191900, Manes.02G192100, Manes.02G193300, Manes.02G194100, Manes.02G205000, Manes.02G207500, Manes.02G209500, Manes.02G209800, Manes.02G210000, Manes.02G214000, Manes.02G216200, Manes.02G218500, Manes.02G219900, Manes.02G227000, Manes.03G005800, Manes.03G008000, Manes.03G008300, Manes.03G008900, Manes.03G009200, Manes.03G010000, Manes.03G011400, Manes.03G014300, Manes.03G015100, Manes.03G016000, Manes.03G019000,
Manes.03G019900, Manes.03G020900, Manes.03G021400, Manes.03G023000, Manes.03G023700, Manes.03G024100, Manes.03G025300, Manes.03G030600, Manes.03G040800, Manes.03G042100, Manes.03G043900, Manes.03G044300, Manes.03G044500, Manes.03G046000, Manes.03G048000, Manes.03G049500, Manes.03G049900, Manes.03G050700, Manes.03G050800, Manes.03G055000, Manes.03G055300, Manes.03G055700, Manes.03G056300, Manes.03G056900, Manes.03G059200,
Manes.03G061800, Manes.03G063500, Manes.03G066900, Manes.03G067100, Manes.03G067800, Manes.03G068900, Manes.03G070400, Manes.03G070900, Manes.03G071200, Manes.03G072100, Manes.03G072500, Manes.03G074800, Manes.03G075800, Manes.03G076500, Manes.03G079100, Manes.03G080500, Manes.03G081800, Manes.03G084800, Manes.03G087600, Manes.03G088200, Manes.03G101000, Manes.03G101300, Manes.03G102300, Manes.03G102700, Manes.03G104600,
Manes.03G105700, Manes.03G106600, Manes.03G108000, Manes.03G108500, Manes.03G110900, Manes.03G111300, Manes.03G111700, Manes.03G112600, Manes.03G114600, Manes.03G115900, Manes.03G119800, Manes.03G121500, Manes.03G122800, Manes.03G126800, Manes.03G129000, Manes.03G129100, Manes.03G129500, Manes.03G130600, Manes.03G132200, Manes.03G133200, Manes.03G133300, Manes.03G142000, Manes.03G142600, Manes.03G145100, Manes.03G151400,
Manes.03G154400, Manes.03G159300, Manes.03G161900, Manes.03G162800, Manes.03G163600, Manes.03G164200, Manes.03G164700, Manes.03G165200, Manes.03G171800, Manes.03G172600, Manes.03G172700, Manes.03G173800, Manes.03G175600, Manes.03G176100, Manes.03G177200, Manes.03G178100, Manes.03G178900, Manes.03G179200, Manes.03G179600, Manes.03G181300, Manes.03G181900, Manes.03G182700, Manes.03G184400, Manes.03G185600, Manes.03G187700,
Manes.03G188900, Manes.03G190500, Manes.03G191200, Manes.03G191500, Manes.03G192000, Manes.03G192500, Manes.03G192700, Manes.03G195300, Manes.03G195800, Manes.03G196800, Manes.03G197200, Manes.03G197900, Manes.03G200200, Manes.03G200800, Manes.03G201700, Manes.03G202600, Manes.03G205000, Manes.03G207700, Manes.03G208500, Manes.03G210100, Manes.03G210600, Manes.03G211100, Manes.04G000400, Manes.04G000800, Manes.04G001200,
Manes.04G002700, Manes.04G008400, Manes.04G013400, Manes.04G013600, Manes.04G014800, Manes.04G017000, Manes.04G020200, Manes.04G024000, Manes.04G027300, Manes.04G027900, Manes.04G029400, Manes.04G031600, Manes.04G031800, Manes.04G032700, Manes.04G033500, Manes.04G033600, Manes.04G034700, Manes.04G035000, Manes.04G035100, Manes.04G040100, Manes.04G040400, Manes.04G040900, Manes.04G042300, Manes.04G046500, Manes.04G048300,
Manes.04G058000, Manes.04G059100, Manes.04G060400, Manes.04G061600, Manes.04G062500, Manes.04G063100, Manes.04G063200, Manes.04G066900, Manes.04G068300, Manes.04G071500, Manes.04G074900, Manes.04G076400, Manes.04G077200, Manes.04G077400, Manes.04G078300, Manes.04G082400, Manes.04G083400, Manes.04G085200, Manes.04G085700, Manes.04G086100, Manes.04G087100, Manes.04G087400, Manes.04G088000, Manes.04G088800, Manes.04G089900,
Manes.04G090800, Manes.04G093300, Manes.04G097200, Manes.04G098600, Manes.04G099100, Manes.04G101300, Manes.04G101400, Manes.04G102600, Manes.04G103700, Manes.04G103800, Manes.04G106400, Manes.04G108600, Manes.04G109800, Manes.04G110900, Manes.04G116400, Manes.04G119100, Manes.04G120700, Manes.04G121800, Manes.04G123100, Manes.04G123600, Manes.04G124600, Manes.04G128300, Manes.04G129900, Manes.04G131000, Manes.04G131900,
Manes.04G132800, Manes.04G133200, Manes.04G134100, Manes.04G134900, Manes.04G135800, Manes.04G137200, Manes.04G140100, Manes.04G140200, Manes.04G146100, Manes.04G150200, Manes.04G151100, Manes.04G152700, Manes.04G156500, Manes.04G157800, Manes.04G158200, Manes.04G162400, Manes.04G163600, Manes.04G166000, Manes.05G000100, Manes.05G002300, Manes.05G003100, Manes.05G004700, Manes.05G007400, Manes.05G009000, Manes.05G013500,
Manes.05G014500, Manes.05G014700, Manes.05G016100, Manes.05G016300, Manes.05G018300, Manes.05G018400, Manes.05G021000, Manes.05G022700, Manes.05G024000, Manes.05G026500, Manes.05G026600, Manes.05G026700, Manes.05G027400, Manes.05G029500, Manes.05G030900, Manes.05G036000, Manes.05G037400, Manes.05G038200, Manes.05G039800, Manes.05G040000, Manes.05G040400, Manes.05G042300, Manes.05G043300, Manes.05G044600, Manes.05G048000,
Manes.05G048400, Manes.05G048600, Manes.05G049600, Manes.05G050600, Manes.05G051500, Manes.05G052900, Manes.05G053100, Manes.05G053600, Manes.05G055400, Manes.05G057500, Manes.05G058000, Manes.05G058700, Manes.05G058800, Manes.05G063100, Manes.05G075000, Manes.05G075300, Manes.05G076500, Manes.05G076700, Manes.05G076900, Manes.05G077100, Manes.05G080300, Manes.05G080400, Manes.05G081800, Manes.05G084900, Manes.05G088900,
Manes.05G090400, Manes.05G094200, Manes.05G098700, Manes.05G098900, Manes.05G099100, Manes.05G099600, Manes.05G101800, Manes.05G104900, Manes.05G106700, Manes.05G106900, Manes.05G107500, Manes.05G107700, Manes.05G108300, Manes.05G115500, Manes.05G116900, Manes.05G118800, Manes.05G119300, Manes.05G119500, Manes.05G121300, Manes.05G122500, Manes.05G123400, Manes.05G124800, Manes.05G127500, Manes.05G128600, Manes.05G129800,
Manes.05G136000, Manes.05G140600, Manes.05G141900, Manes.05G142000, Manes.05G142900, Manes.05G145000, Manes.05G148900, Manes.05G149400, Manes.05G150100, Manes.05G151900, Manes.05G152000, Manes.05G153200, Manes.05G153500, Manes.05G155400, Manes.05G156400, Manes.05G158500, Manes.05G161100, Manes.05G164100, Manes.05G165900, Manes.05G170400, Manes.05G170800, Manes.05G170900, Manes.05G171100, Manes.05G172200, Manes.05G173600,
Manes.05G174800, Manes.05G175800, Manes.05G176400, Manes.05G176800, Manes.05G177500, Manes.05G178300, Manes.05G183000, Manes.05G183200, Manes.05G183800, Manes.05G184800, Manes.05G187000, Manes.05G187100, Manes.05G189100, Manes.05G190600, Manes.05G190700, Manes.05G191400, Manes.05G191500, Manes.05G196400, Manes.05G198100, Manes.05G202800, Manes.05G202900, Manes.05G203200, Manes.05G205100, Manes.05G205700, Manes.06G001800,
Manes.06G003100, Manes.06G003600, Manes.06G004900, Manes.06G007300, Manes.06G008400, Manes.06G009900, Manes.06G012000, Manes.06G013200, Manes.06G015300, Manes.06G015900, Manes.06G016500, Manes.06G019400, Manes.06G022800, Manes.06G023300, Manes.06G025400, Manes.06G027700, Manes.06G028500, Manes.06G028600, Manes.06G031700, Manes.06G032200, Manes.06G032700, Manes.06G035500, Manes.06G037600, Manes.06G037900, Manes.06G039400,
Manes.06G040900, Manes.06G043200, Manes.06G043800, Manes.06G050000, Manes.06G050300, Manes.06G051600, Manes.06G052200, Manes.06G056000, Manes.06G056300, Manes.06G058200, Manes.06G059800, Manes.06G060000, Manes.06G061300, Manes.06G061800, Manes.06G062900, Manes.06G067400, Manes.06G069300, Manes.06G070500, Manes.06G071000, Manes.06G071500, Manes.06G071600, Manes.06G077000, Manes.06G081300, Manes.06G082600, Manes.06G085900,
Manes.06G089800, Manes.06G093900, Manes.06G095500, Manes.06G096000, Manes.06G096100, Manes.06G096600, Manes.06G096900, Manes.06G098700, Manes.06G099000, Manes.06G099500, Manes.06G099900, Manes.06G102000, Manes.06G102700, Manes.06G105100, Manes.06G107600, Manes.06G108300, Manes.06G108900, Manes.06G115200, Manes.06G115300, Manes.06G117500, Manes.06G119000, Manes.06G120600, Manes.06G124800, Manes.06G125600, Manes.06G126700,
Manes.06G128600, Manes.06G130400, Manes.06G135700, Manes.06G138900, Manes.06G141500, Manes.06G143000, Manes.06G146600, Manes.06G147800, Manes.06G148600, Manes.06G150400, Manes.06G151400, Manes.06G154200, Manes.06G154700, Manes.06G155500, Manes.06G159500, Manes.06G159600, Manes.06G159900, Manes.06G163200, Manes.06G163800, Manes.06G164800, Manes.06G166500, Manes.06G166600, Manes.06G173700, Manes.06G174800, Manes.06G175900
